Protein biosynthesis > ribosome biogenesis > small ribosomal subunit (SSU) > SSU processome > pre-40S ribosomal subunit nuclear assembly > UtpB module > assembly factor (UTP18)
Cucumis sativus, MapMan bin assignment (MapMan store resource 536)

Identifier: 17.1.3.2.1.3.1
Parent bin: Protein biosynthesis > ribosome biogenesis > small ribosomal subunit (SSU) > SSU processome > pre-40S ribosomal subunit nuclear assembly > UtpB module

Genes assigned to this bin (1):
- csav3_2g016400
